Organism: Oryza sativa Japonica Group
Source: MapMan bin assignment (MapMan store resource 541)

Genes assigned to this bin (2):
- LOC4328018 (sucrose:sucrose 1-fructosyltransferase)
- LOC4336515 (beta-fructofuranosidase 1)

MapMan bin: Carbohydrate metabolism > sucrose metabolism > degradation > invertase activities > vacuolar acid beta-fructofuranosidase (VIN)
Identifier: 3.1.4.1.2
Parent bin: Carbohydrate metabolism > sucrose metabolism > degradation > invertase activities
